# Solute transport > carrier-mediated transport > CDF superfamily > CaCA family

Organism: Populus trichocarpa
Source: MapMan bin assignment (PLAZA 5.0)

Solute transport > carrier-mediated transport > CDF superfamily > CaCA family > cation antiporter (CAX) (7):
- LOC7466070 (vacuolar cation/proton exchanger 3)
- LOC7478533 (vacuolar cation/proton exchanger 3)
- LOC18102801 (vacuolar cation/proton exchanger 3)
- LOC18103550 (vacuolar cation/proton exchanger 5)
- LOC7487317 (vacuolar cation/proton exchanger 3)
- LOC7481478 (vacuolar cation/proton exchanger 3)
- LOC7457660 (vacuolar cation/proton exchanger 2)

Solute transport > carrier-mediated transport > CDF superfamily > CaCA family > cation:calcium cation exchanger (CCX) (7):
LOC18094713 LOC7459187 LOC7473864 LOC7475689 LOC7482383 LOC7489701 LOC7491065

Solute transport > carrier-mediated transport > CDF superfamily > CaCA family > magnesium cation:proton antiporter (MHX) (1):
LOC7491299

Solute transport > carrier-mediated transport > CDF superfamily > CaCA family > cation exchanger (NCL/EF-CAX) (4):
LOC7470231, LOC7487579, LOC18095389, LOC7453596

Identifier: 24.2.9.1
Parent bin: Solute transport > carrier-mediated transport > CDF superfamily
Child terms with annotated genes: Solute transport > carrier-mediated transport > CDF superfamily > CaCA family > cation antiporter (CAX) (7); Solute transport > carrier-mediated transport > CDF superfamily > CaCA family > cation:calcium cation exchanger (CCX) (7); Solute transport > carrier-mediated transport > CDF superfamily > CaCA family > magnesium cation:proton antiporter (MHX) (1); Solute transport > carrier-mediated transport > CDF superfamily > CaCA family > cation exchanger (NCL/EF-CAX) (4)
